Cholesterol metabolism in Aeromonas bestiarum
Subsystem of Aeromonas_bestiarum_S9_bc9_testmultiplegenomes (TheMEMOLab/SalmonMicrobialGenomeAtlas_SMGA), a genome-scale metabolic model of Aeromonas bestiarum. It holds 4 reactions and 3 genes.

reaction | equation | compartment | EC | gene rule | PMID
DMATT: Dimethylallyltranstransferase | Dimethylallyl diphosphate + Isopentenyl diphosphate => Geranyl diphosphate + Diphosphate | cytosol | 2.5.1.1 | - | -
GRTT: Geranyltranstransferase | Geranyl diphosphate + Isopentenyl diphosphate => Farnesyl diphosphate + Diphosphate | cytosol | 2.5.1.10 | Aeromonas_bestiarum_S9_bc9__testmultiplegenomes.RAST.CDS.170 | -
FT: Farnesyltranstransferase (Trans, Trans, Cis-Geranylgeranyl Diphosphate-Generating) | Farnesyl diphosphate + Isopentenyl diphosphate => Diphosphate + trans,trans,cis-Geranylgeranyl diphosphate | cytosol | 2.5.1.- | Aeromonas_bestiarum_S9_bc9__testmultiplegenomes.RAST.CDS.2443 | -
OCTDPS: Octaprenyl pyrophosphate synthase | Farnesyl diphosphate + 5 Isopentenyl diphosphate => all-trans-Octaprenyl diphosphate + 5 Diphosphate | cytosol | 2.5.1.90 | Aeromonas_bestiarum_S9_bc9__testmultiplegenomes.RAST.CDS.2737 | -

Genes: Aeromonas_bestiarum_S9_bc9__testmultiplegenomes.RAST.CDS.2443, Aeromonas_bestiarum_S9_bc9__testmultiplegenomes.RAST.CDS.170, Aeromonas_bestiarum_S9_bc9__testmultiplegenomes.RAST.CDS.2737